# Arginine biosynthesis - Amborella trichopoda
KEGG pathway atr00220
Organism: Amborella trichopoda (Eukaryotes > Plants > Basal angiosperms > Amborella family)
Genes are placed on KEGG's reference pathway by orthology. The organism may not use every step.
Class: Metabolism > Amino acid metabolism

[Ornithine biosynthesis, glutamate => ornithine (module M00028, complete in this genome)]
1. L-Glutamate => N-Acetyl-L-glutamate. Acetyl-CoA + L-Glutamate <=> CoA + N-Acetyl-L-glutamate (R00259, EC 2.3.1.1). Catalysed by glutamate N-acetyltransferase / amino-acid N-acetyltransferase: 18436002; amino-acid N-acetyltransferase: 18446981.
2. N-Acetyl-L-glutamate => N-Acetyl-L-glutamate 5-phosphate. ATP + N-Acetyl-L-glutamate <=> ADP + N-Acetyl-L-glutamate 5-phosphate (R02649, EC 2.7.2.8). Catalysed by acetylglutamate kinase: 18442905.
3. N-Acetyl-L-glutamate 5-phosphate => N-Acetyl-L-glutamate 5-semialdehyde. N-Acetyl-L-glutamate 5-semialdehyde + Orthophosphate + NADP+ <=> N-Acetyl-L-glutamate 5-phosphate + NADPH + H+ (R03443, EC 1.2.1.38). Catalysed by N-acetyl-gamma-glutamyl-phosphate reductase: 18438312.
4. N-Acetyl-L-glutamate 5-semialdehyde => N-Acetylornithine. N-Acetylornithine + 2-Oxoglutarate <=> N-Acetyl-L-glutamate 5-semialdehyde + L-Glutamate (R02283, EC 2.6.1.11). Catalysed by acetylornithine aminotransferase: WIN1 (18443157).
5. N-Acetylornithine => L-Ornithine. N-Acetylornithine + H2O <=> Acetate + L-Ornithine (R00669, EC 3.5.1.14, 3.5.1.16). Catalysed by acetylornithine deacetylase: 18437466; aminoacylase: 18425845, 18435830, AQI (18439756). Alternatively: N-Acetylornithine + L-Glutamate <=> L-Ornithine + N-Acetyl-L-glutamate (R02282, EC 2.3.1.35). Catalysed by glutamate N-acetyltransferase / amino-acid N-acetyltransferase: 18436002.

[Arginine biosynthesis, ornithine => arginine (module M00844, complete in this genome)]
1. Carbamoyl phosphate + L-Ornithine => L-Citrulline. Carbamoyl phosphate + L-Ornithine <=> Orthophosphate + L-Citrulline (R01398, EC 2.1.3.3). Catalysed by ornithine carbamoyltransferase: OTC (18422622).
2. L-Citrulline + L-Aspartate => N-(L-Arginino)succinate. ATP + L-Citrulline + L-Aspartate <=> AMP + Diphosphate + N-(L-Arginino)succinate (R01954, EC 6.3.4.5). Catalysed by argininosuccinate synthase: 18427602.
3. N-(L-Arginino)succinate => L-Arginine + Fumarate. N-(L-Arginino)succinate <=> Fumarate + L-Arginine (R01086, EC 4.3.2.1). Catalysed by argininosuccinate lyase: 18442655.

[Ornithine-ammonia cycle (module M00978, partly present)]
1. Ammonia => L-Glutamine. ATP + L-Glutamate + Ammonia <=> ADP + Orthophosphate + L-Glutamine (R00253, EC 6.3.1.2). Catalysed by glutamine synthetase: 18423778, 18423781, 18433902, 18440614.
2. L-Glutamine => Carbamoyl phosphate. 2 ATP + L-Glutamine + HCO3- + H2O <=> 2 ADP + Orthophosphate + L-Glutamate + Carbamoyl phosphate (R00575, EC 6.3.5.5). Catalysed by carbamoyl-phosphate synthase large subunit: CARB (18438160); carbamoyl-phosphate synthase small subunit: CARA (18444208).
3. Carbamoyl phosphate => L-Citrulline. Reaction R01398 (OTC), as in step 1 of module M00844.
4. L-Citrulline => N-(L-Arginino)succinate. Reaction R01954 (18427602), as in step 2 of module M00844.
5. N-(L-Arginino)succinate => L-Arginine. Reaction R01086 (18442655), as in step 3 of module M00844.
6. L-Arginine => CO2 + Ammonia. Reaction R13308. No gene is listed for this step.

[Further reactions]
- N-Acetyl-L-citrulline => L-Citrulline. N-Acetyl-L-citrulline + H2O <=> Acetate + L-Citrulline (R09107, EC 3.5.1.16). Catalysed by acetylornithine deacetylase: 18437466.
- L-Arginine => L-Ornithine + Urea. L-Arginine + H2O <=> L-Ornithine + Urea (R00551, EC 3.5.3.1). Catalysed by arginase: 18429261.
- L-Glutamate <=> Ammonia. L-Glutamate + NAD+ + H2O <=> 2-Oxoglutarate + Ammonia + NADH + H+ (R00243, EC 1.4.1.3). Catalysed by glutamate dehydrogenase (NAD(P)+): GDH1 (18421426), 18429157.
- L-Glutamate <=> Ammonia. L-Glutamate + NADP+ + H2O <=> 2-Oxoglutarate + Ammonia + NADPH + H+ (R00248, EC 1.4.1.3, 1.4.1.4). Catalysed by glutamate dehydrogenase (NAD(P)+): GDH1, 18429157; glutamate dehydrogenase (NADP+): 18443727.
- L-Arginine <=> L-Citrulline. 2 L-Arginine + 4 Oxygen + 3 NADPH + 3 H+ <=> 2 Nitric oxide + 2 L-Citrulline + 3 NADP+ + 4 H2O (R00557, EC 1.14.13.39). Catalysed by nitric oxide-associated protein 1, plant: NOA1 (18428833).
- L-Glutamine => Ammonia. L-Glutamine + H2O <=> L-Glutamate + Ammonia (R00256, EC 6.3.5.5). Catalysed by carbamoyl-phosphate synthase large subunit: CARB; carbamoyl-phosphate synthase small subunit: CARA.
- Urea => Ammonia + HCO3-. Urea + 2 H2O <=> HCO3- + 2 Ammonia (R13420, EC 3.5.1.5). Catalysed by urease: URE (18435125).
- 2-Oxoglutarate => L-Glutamate. L-Alanine + 2-Oxoglutarate <=> Pyruvate + L-Glutamate (R00258, EC 2.6.1.2). Catalysed by alanine transaminase: 18423966; glutamate--glyoxylate aminotransferase: 18430615.
- 2-Oxoglutarate => L-Glutamate. L-Aspartate + 2-Oxoglutarate <=> Oxaloacetate + L-Glutamate (R00355, EC 2.6.1.1). Catalysed by aspartate aminotransferase, chloroplastic: ASP5 (18438519); aspartate aminotransferase, cytoplasmic: 18426621; aspartate aminotransferase, mitochondrial: ASP1 (18426336).

[Modules complete in this genome]
- Ornithine biosynthesis, glutamate => ornithine (M00028)
- Arginine biosynthesis, ornithine => arginine (M00844)
